Cytosolic glycolysis

Organism: Oryza australiensis
Source: Plant Reactome R-OAU-1119570; GO: glycolytic process (GO:0006096)

Inferred computationally, by protein orthology, from the curated rice pathway; names of forms and residue numbers follow that pathway's proteins.

Part of: Carbohydrate metabolism

Steps, following the curated links (steps without a link are placed after those that make their inputs):

1. Fructose 1,6-bisphosphate <=> dihydroxyacetone phosphate + glyceraldehyde 3-phosphate [cytosol]
Inputs: F1,6PP
Outputs: DHAP + GA3P
Takes place in: cytosol
Catalysed by: fructose-bisphosphate aldolase, fructose-bisphosphate aldolase activity (EC 4.1.2.13)
Where:
  F1,6PP = beta-D-fructofuranose 1,6-bisphosphate(4-)
  DHAP = glycerone phosphate(2-)
  GA3P = D-glyceraldehyde 3-phosphate(2-)
  fructose-bisphosphate aldolase = any of Homologues of fructose-bisphospate aldolase (LOC_OS01G67860.1)
  Homologues of fructose-bisphospate aldolase (LOC_OS01G67860.1) = any of AuLcomp1737_c0_seq5, AuLcomp1736_c0_seq4, AuLcomp1736_c0_seq3, AuLcomp1737_c0_seq2, AuLcomp1736_c0_seq2, AuLcomp1736_c0_seq1, AuLcomp3690_c0_seq1, AuLcomp1737_c0_seq1, AuLcomp1737_c0_seq3, AuLcomp1737_c0_seq4
Leads to: step 2
Leads on, in another pathway, to: Fructose-bisphosphatase (in Calvin cycle); D-glyceraldehyde 3-phosphate <=> dihydroxyacetone phosphate (in Calvin cycle)

2. D-glyceraldehyde 3-phosphate + NAD+ + orthophosphate <=> 1,3-bisphospho-D-glycerate + NADH + H+ [cytosol]
Inputs: GA3P + NAD+ + Pi
Outputs: 1,3BPG + NADH + H+
Takes place in: cytosol
Catalysed by: Homologues of glyceraldehyde-3-phosphate dehydrogenase (LOC_OS08G03290.1), glyceraldehyde-3-phosphate dehydrogenase (NAD+) (phosphorylating) activity (EC 1.2.1.12)
Where:
  1,3BPG = 3-phosphonato-D-glyceroyl phosphate(4-)
  Homologues of glyceraldehyde-3-phosphate dehydrogenase (LOC_OS08G03290.1) = any of AuLcomp65713_c0_seq1, AuLcomp1868_c0_seq2, AuLcomp65668_c0_seq1, AuLcomp1867_c0_seq1, AuLcomp7004_c0_seq1, AuLcomp1867_c0_seq2, AuLcomp7005_c0_seq1, AuLcomp1868_c0_seq1
Leads to: step 3
Leads on, in another pathway, to: 1,3-bisphospho-D-glycerate + ADP <=> 3-phosphoglycerate + ATP (in Calvin cycle); Fructose 1,6-bisphosphate <=> dihydroxyacetone phosphate + glyceraldehyde 3-phosphate (in Calvin cycle)

3. 1,3-bisphospho-D-glycerate + ADP <=> 3-phosphoglycerate + ATP [cytosol]
Inputs: 1,3BPG + ADP
Outputs: 3PG + ATP
Takes place in: cytosol
Catalysed by: phosphoglycerate kinase, phosphoglycerate kinase activity (EC 2.7.2.3)
Where:
  3PG = 3-phosphonato-D-glycerate(3-)
  phosphoglycerate kinase = any of Homologues of phosphoglycerate kinase (LOC_OS02G07260.1)
  Homologues of phosphoglycerate kinase (LOC_OS02G07260.1) = any of AuLcomp75371_c0_seq1, AuLcomp75308_c0_seq1, AuLcomp1071325_c0_seq1, AuLcomp89_c0_seq1, AuLcomp88_c0_seq1, AuLcomp701816_c0_seq1, AuLcomp1050183_c0_seq1, AuLcomp232753_c0_seq2
Leads on, in another pathway, to: Glyceraldehyde-3-phosphate dehydrogenase (NAD(P)) (phosphorylating) (in Calvin cycle)

4. alpha-D-glucose 6-phosphate <=> fructose-6-phosphate [cytosol]
Inputs: G6P
Outputs: Fru(6)P
Takes place in: cytosol
Catalysed by: glucose 6-phosphate isomerases, glucose-6-phosphate isomerase activity (EC 5.3.1.9)
Where:
  G6P = alpha-D-glucose 6-phosphate(2-)
  Fru(6)P = beta-D-fructofuranose 6-phosphate(2-)
  glucose 6-phosphate isomerases = any of Homologues of glucose-6-phosphate isomerase A
  Homologues of glucose-6-phosphate isomerase A = any of AuLcomp112462_c0_seq1, AuLcomp112336_c0_seq1, AuLcomp112336_c0_seq2
Follows, from another pathway: Phosphoglucomutase (in Starch biosynthesis)

Members (29): AuLcomp1050183_c0_seq1, AuLcomp1071325_c0_seq1, AuLcomp112336_c0_seq1, AuLcomp112336_c0_seq2, AuLcomp112462_c0_seq1, AuLcomp1736_c0_seq1, AuLcomp1736_c0_seq2, AuLcomp1736_c0_seq3, AuLcomp1736_c0_seq4, AuLcomp1737_c0_seq1, AuLcomp1737_c0_seq2, AuLcomp1737_c0_seq3, AuLcomp1737_c0_seq4, AuLcomp1737_c0_seq5, AuLcomp1867_c0_seq1, AuLcomp1867_c0_seq2, AuLcomp1868_c0_seq1, AuLcomp1868_c0_seq2, AuLcomp232753_c0_seq2, AuLcomp3690_c0_seq1, AuLcomp65668_c0_seq1, AuLcomp65713_c0_seq1, AuLcomp7004_c0_seq1, AuLcomp7005_c0_seq1, AuLcomp701816_c0_seq1, AuLcomp75308_c0_seq1, AuLcomp75371_c0_seq1, AuLcomp88_c0_seq1, AuLcomp89_c0_seq1